# Carbon fixation pathways in prokaryotes - Actinomadura citrea
KEGG pathway acir00720
Organism: Actinomadura citrea (Prokaryotes > Bacteria > Actinomycetota > Actinomadura)
Derived from the reference map by orthology, which does not show that the pathway is active here.
Class: Metabolism > Energy metabolism

[Reductive citrate cycle (Arnon-Buchanan cycle) (module M00173, partly present)]
Step 1: Acetyl-CoA => Pyruvate. 2 Reduced ferredoxin + Acetyl-CoA + CO2 + 2 H+ <=> 2 Oxidized ferredoxin + Pyruvate + CoA (R01196, EC 1.2.7.11). Catalysed by 2-oxoglutarate/2-oxoacid ferredoxin oxidoreductase subunit alpha: OG979_22145; 2-oxoglutarate/2-oxoacid ferredoxin oxidoreductase subunit beta: OG979_22140.
Step 2: Pyruvate => Phosphoenolpyruvate. ATP + Pyruvate + H2O <=> AMP + Phosphoenolpyruvate + Orthophosphate (R00199, EC 2.7.9.2). Catalysed by pyruvate, water dikinase: OG979_36435. Alternatively: ATP + Pyruvate + Orthophosphate <=> AMP + Phosphoenolpyruvate + Diphosphate (R00206, EC 2.7.9.1). Catalysed by pyruvate, orthophosphate dikinase: ppdK (OG979_05500).
Step 3: Phosphoenolpyruvate => Oxaloacetate. Orthophosphate + Oxaloacetate <=> H2O + Phosphoenolpyruvate + CO2 (R00345, EC 4.1.1.31). Catalysed by phosphoenolpyruvate carboxylase: OG979_23710.
  Alternative to steps 2-3: Pyruvate => Oxaloacetate. ATP + Pyruvate + HCO3- <=> ADP + Orthophosphate + Oxaloacetate (R00344, EC 6.4.1.1). Catalysed by pyruvate carboxylase: OG979_11945.
Step 4: Oxaloacetate => (S)-Malate. (S)-Malate + NAD+ <=> Oxaloacetate + NADH + H+ (R00342, EC 1.1.1.37). Catalysed by malate dehydrogenase: OG979_23440.
Step 5: (S)-Malate <=> Fumarate. (S)-Malate <=> Fumarate + H2O (R01082, EC 4.2.1.2). Catalysed by fumarate hydratase, class I: OG979_10675; fumarate hydratase, class II: OG979_10685.
Step 6: Fumarate <=> Succinate. Quinone + Succinate <=> Hydroquinone + Fumarate (R02164, EC 1.3.5.1). Catalysed by succinate dehydrogenase flavoprotein subunit: OG979_10060, OG979_10215; succinate dehydrogenase iron-sulfur subunit: OG979_10065, OG979_10210; succinate dehydrogenase cytochrome b subunit: OG979_10055.
Step 7: Succinate => Succinyl-CoA. ATP + Succinate + CoA <=> ADP + Orthophosphate + Succinyl-CoA (R00405, EC 6.2.1.5). Catalysed by succinyl-CoA synthetase alpha subunit: sucD (OG979_23380); succinyl-CoA synthetase beta subunit: sucC (OG979_23375).
Step 8: Succinyl-CoA => 2-Oxoglutarate. 2 Reduced ferredoxin + Succinyl-CoA + CO2 + 2 H+ <=> 2 Oxidized ferredoxin + 2-Oxoglutarate + CoA (R01197, EC 1.2.7.11, 1.2.7.3). Catalysed by 2-oxoglutarate/2-oxoacid ferredoxin oxidoreductase subunit alpha: OG979_22145; 2-oxoglutarate/2-oxoacid ferredoxin oxidoreductase subunit beta: OG979_22140.
Step 9: 2-Oxoglutarate => Isocitrate. Isocitrate + NADP+ <=> 2-Oxoglutarate + CO2 + NADPH + H+ (R00267, EC 1.1.1.42). Catalysed by isocitrate dehydrogenase: OG979_23435.
Step 10: Isocitrate => cis-Aconitate. Isocitrate <=> cis-Aconitate + H2O (R01900, EC 4.2.1.3). Catalysed by aconitate hydratase A / 2-methylisocitrate dehydratase: OG979_31100.
Step 11: cis-Aconitate => Citrate. Citrate <=> cis-Aconitate + H2O (R01325, EC 4.2.1.3). Catalysed by aconitate hydratase A / 2-methylisocitrate dehydratase: OG979_31100.
Step 12: Citrate => (3S)-Citryl-CoA. Reaction R01322. No gene is listed for this step.
Step 13: (3S)-Citryl-CoA => Oxaloacetate + Acetyl-CoA. Reaction R00354. No gene is listed for this step.

[Further reactions]
  Acetyl-CoA => Malonyl-CoA. ATP + Acetyl-CoA + HCO3- <=> ADP + Orthophosphate + Malonyl-CoA (R00742, EC 6.4.1.2). Catalysed by acetyl-CoA carboxylase, biotin carboxylase subunit: OG979_08310.
  3-Hydroxypropionyl-CoA => Propenoyl-CoA. 3-Hydroxypropionyl-CoA <=> Propenoyl-CoA + H2O (R03045, EC 4.2.1.116). Catalysed by 3-hydroxypropionyl-coenzyme A dehydratase: OG979_14750.
  (S)-Methylmalonyl-CoA => (R)-Methylmalonyl-CoA. (R)-Methylmalonyl-CoA <=> (S)-Methylmalonyl-CoA (R02765, EC 5.1.99.1). Catalysed by methylmalonyl-CoA/ethylmalonyl-CoA epimerase: mce (OG979_25495).
  (R)-Methylmalonyl-CoA <=> Succinyl-CoA (R00833, EC 5.4.99.2). Catalysed by methylmalonyl-CoA mutase: scpA (OG979_40960), OG979_40965.
  2-Methylfumaryl-CoA <=> 3-Methylfumaryl-CoA (R09283, EC 5.4.1.3). Catalysed by 2-methylfumaryl-CoA isomerase: OG979_04365.
  3-Methylfumaryl-CoA => (3S)-Citramalyl-CoA. 3-Methylfumaryl-CoA + H2O <=> (3S)-Citramalyl-CoA (R09282, EC 4.2.1.153). Catalysed by 3-methylfumaryl-CoA hydratase: OG979_00530.
  Acetoacetyl-CoA => Acetyl-CoA. 2 Acetyl-CoA <=> CoA + Acetoacetyl-CoA (R00238, EC 2.3.1.16, 2.3.1.9). Catalysed by acetyl-CoA C-acetyltransferase: OG979_00545, OG979_07910, OG979_10865, OG979_12345, OG979_16650, OG979_24580, OG979_25500, OG979_26545.
  10-Formyltetrahydrofolate => 5,10-Methenyltetrahydrofolate. 5,10-Methenyltetrahydrofolate + H2O <=> 10-Formyltetrahydrofolate + H+ (R01655, EC 3.5.4.9). Catalysed by methylenetetrahydrofolate dehydrogenase (NADP+) / methenyltetrahydrofolate cyclohydrolase: OG979_23420.
  5,10-Methenyltetrahydrofolate => 5,10-Methylenetetrahydrofolate. 5,10-Methylenetetrahydrofolate + NADP+ <=> 5,10-Methenyltetrahydrofolate + NADPH (R01220, EC 1.5.1.5). Catalysed by methylenetetrahydrofolate dehydrogenase (NADP+) / methenyltetrahydrofolate cyclohydrolase: OG979_23420.
  5,10-Methylenetetrahydrofolate => 5-Methyltetrahydrofolate. 5-Methyltetrahydrofolate + NAD+ <=> 5,10-Methylenetetrahydrofolate + NADH + H+ (R07168, EC 1.5.1.54). Catalysed by methylenetetrahydrofolate reductase (NADH): metF (OG979_04405).
  Acetyl phosphate <=> Acetate. ATP + Acetate <=> ADP + Acetyl phosphate (R00315, EC 2.7.2.1). Catalysed by acetate kinase: OG979_11275.
  Acetate => Acetyl-CoA. ATP + Acetate + CoA <=> AMP + Diphosphate + Acetyl-CoA (R00235, EC 6.2.1.1). Catalysed by acetyl-CoA synthetase: acs (OG979_19355), OG979_19890.
